Lipoprotein biosynthesis (diacylglyceryl transfer) in Hippea maritima DSM 10411

Class: Protein modification. Proteins placed by automatic annotation (unreviewed entries).

Member: phosphatidylglycerol--prolipoprotein diacylglyceryl transferase (EC 2.5.1.145). Genes: lgt (Hipma_0971, F2LW03)
  L-cysteinyl-[prolipoprotein] + a 1,2-diacyl-sn-glycero-3-phospho-(1'-sn-glycerol) = an S-1,2-diacyl-sn-glyceryl-L-cysteinyl-[prolipoprotein] + sn-glycerol 1-phosphate + H(+) [RHEA:56712]
